A KEGG organism pathway
Organism: Tessaracoccus lapidicaptus (Prokaryotes > Bacteria > Actinomycetota > Tessaracoccus)
Projected from a reference pathway through KEGG orthologs, so not all of it need apply to this organism.

## Reactions
- Acetyl-CoA => Malonyl-CoA. ATP + Acetyl-CoA + HCO3- <=> ADP + Orthophosphate + Malonyl-CoA (R00742, EC 6.4.1.2). Catalysed by acetyl-CoA/propionyl-CoA/long-chain acyl-CoA carboxylase, biotin carboxylase, biotin carboxyl carrier protein: accA1_1 (TLA_TLA_00800).
- Malonyl-CoA + Acyl-carrier protein => Malonyl-[acyl-carrier protein]. Malonyl-CoA + Acyl-carrier protein <=> CoA + Malonyl-[acyl-carrier protein] (R01626, EC 2.3.1.39). Catalysed by [acyl-carrier-protein] S-malonyltransferase: fabD (TLA_TLA_02969).
- Long-chain trans-2-enoyl-[acyl-carrier protein] => Long-chain acyl-[acyl-carrier protein]. Long-chain acyl-[acyl-carrier protein] + NAD+ <=> Long-chain trans-2-enoyl-[acyl-carrier protein] + NADH + H+ (R13261, EC 1.3.1.118). Catalysed by meromycolic acid enoyl-[acyl-carrier protein] reductase: inhA (TLA_TLA_02697).
- Very-long-chain trans-2-enoyl-[acyl-carrier protein] => Very-long-chain acyl-[acyl-carrier protein]. Very-long-chain acyl-[acyl-carrier protein] + NAD+ <=> Very-long-chain trans-2-enoyl-[acyl-carrier protein] + NADH + H+ (R13265, EC 1.3.1.118). Catalysed by meromycolic acid enoyl-[acyl-carrier protein] reductase: inhA.
- Ultra-long-chain mono-unsaturated trans-2-enoyl-[acyl-carrier protein] => Ultra-long-chain mono-unsaturated acyl-[acyl-carrier protein]. Ultra-long-chain mono-unsaturated acyl-[acyl-carrier protein] + NAD+ <=> Ultra-long-chain mono-unsaturated trans-2-enoyl-[acyl-carrier protein] + NADH + H+ (R13269, EC 1.3.1.118). Catalysed by meromycolic acid enoyl-[acyl-carrier protein] reductase: inhA.
- Ultra-long-chain di-unsaturated trans-2-enoyl-[acyl-carrier protein] => Ultra-long-chain di-unsaturated acyl-[acyl-carrier protein]. Ultra-long-chain di-unsaturated acyl-[acyl-carrier protein] + NAD+ <=> Ultra-long-chain di-unsaturated trans-2-enoyl-[acyl-carrier protein] + NADH + H+ (R13273, EC 1.3.1.118). Catalysed by meromycolic acid enoyl-[acyl-carrier protein] reductase: inhA.
- Very-long-chain acyl-CoA => Very-long-chain alpha-carboxyacyl-CoA. ATP + Very-long-chain acyl-CoA + HCO3- <=> ADP + Orthophosphate + Very-long-chain alpha-carboxyacyl-CoA (R13256, EC 6.4.1.-). Catalysed by acetyl-CoA/propionyl-CoA/long-chain acyl-CoA carboxylase, biotin carboxylase, biotin carboxyl carrier protein: accA1_1; propionyl-CoA/long-chain acyl-CoA carboxylase carboxyl transferase subunit: accD5 (TLA_TLA_00795).
- Apo-[acyl-carrier protein] => Acyl-carrier protein. CoA + Apo-[acyl-carrier protein] <=> Adenosine 3',5'-bisphosphate + Acyl-carrier protein (R01625, EC 2.7.8.7). Catalysed by holo-[acyl-carrier protein] synthase: acpS (TLA_TLA_00871).

## Other genes on the map
- acpP (TLA_TLA_02967): Acyl carrier protein [K02078]

This pathway is Mycolic acid biosynthesis - Tessaracoccus lapidicaptus.
KEGG pathway tla00074
Class: Metabolism > Lipid metabolism
